A KEGG organism pathway
Organism: Serratia quinivorans (Prokaryotes > Bacteria > Enterobacteria > Serratia)
The steps and any description are KEGG's general ones. This genome's genes are matched to them by orthology.
Only part of this genome's gene assignments is listed here.

Genes
flgA (E4343_01165): flagellar basal body P-ring formation protein FlgA [K02386]
flgB (E4343_01170): flagellar basal-body rod protein FlgB [K02387]
flgC (E4343_01175): flagellar basal-body rod protein FlgC [K02388]
flgD (E4343_01180): flagellar basal-body rod modification protein FlgD [K02389]
flgG (E4343_01195): flagellar basal-body rod protein FlgG [K02392]
flgH (E4343_01200): flagellar L-ring protein FlgH [K02393]
flgJ (E4343_01210): peptidoglycan hydrolase FlgJ [K02395]
flgK (E4343_01215): flagellar hook-associated protein 1 [K02396]
flgL (E4343_01220): flagellar hook-associated protein 3 FlgL [K02397]
flgM (E4343_01160): negative regulator of flagellin synthesis FlgM [K02398]
flhA (E4343_01140): flagellar biosynthesis protein FlhA [K02400]
flhB (E4343_01135): flagellar biosynthesis protein FlhB [K02401]
flhC (E4343_01080): flagellar transcriptional activator FlhC [K02402]
flhD (E4343_01075): flagellar transcriptional activator FlhD [K02403]
fliD (E4343_01320): flagellar hook-associated protein 2 [K02407]
fliE (E4343_01290): flagellar hook-basal body complex protein FliE [K02408]
fliF (E4343_01285): flagellar M-ring protein FliF [K02409]
fliG (E4343_01280): flagellar motor switch protein FliG [K02410]
fliH (E4343_01275): flagellar assembly protein FliH [K02411]
fliI (E4343_01270): flagellum-specific ATP synthase FliI [K02412; EC 7.4.2.8]
fliJ (E4343_01265): flagellar protein FliJ [K02413]
E4343_01260: flagellar hook-length control protein FliK [K02414]
fliL (E4343_01255): flagellar protein FliL [K02415]
fliM (E4343_01250): flagellar motor switch protein FliM [K02416]
fliN (E4343_01245): flagellar motor switch protein FliN [K02417]
fliO (E4343_01240): flagellar protein FliO/FliZ [K02418]
fliP (E4343_01235): flagellar biosynthesis protein FliP [K02419]
fliQ (E4343_01230): flagellar biosynthesis protein FliQ [K02420]
fliR (E4343_01225): flagellar biosynthesis protein FliR [K02421]
fliS (E4343_01315): flagellar secretion chaperone FliS [K02422]
fliT (E4343_01310): flagellar protein FliT [K02423]
tcyJ (E4343_01350): L-cystine transport system substrate-binding protein [K02424]
motA (E4343_01085): chemotaxis protein MotA [K02556]
motB (E4343_01090): chemotaxis protein MotB [K02557]
rpoD (E4343_19285): RNA polymerase primary sigma factor [K03086]
rpoN (E4343_18930): RNA polymerase sigma-54 factor [K03092]

This pathway is Flagellar assembly - Serratia quinivorans.
KEGG pathway squ02040
Class: Cellular Processes > Cell motility
